A KEGG organism pathway
Organism: Corynebacterium choanae (Prokaryotes > Bacteria > Actinomycetota > Corynebacterium)
Derived from the reference map by orthology, which does not show that the pathway is active here.

[Genes]
lytC (CCHOA_11805): N-acetylmuramoyl-L-alanine amidase LytC precursor [K01448; EC 3.5.1.28]
ppiA (CCHOA_00220): Peptidyl-prolyl cis-trans isomerase A [K03767; EC 5.2.1.8]

Name of this pathway: Cationic antimicrobial peptide (CAMP) resistance - Corynebacterium choanae
KEGG pathway ccho01503
Class: Human Diseases > Drug resistance: antimicrobial
